A KEGG organism pathway
Organism: Erigeron canadensis (horseweed) (Eukaryotes > Plants > Eudicots > Daisy family)
The steps and any description are KEGG's general ones. This genome's genes are matched to them by orthology.

[Reaction sequence 1]
Step 1: L-Aspartate => Iminoaspartate. L-Aspartate + Oxygen <=> Iminoaspartate + Hydrogen peroxide (R00481, EC 1.4.3.16). Catalysed by L-aspartate oxidase: 122579441.
Step 2: Iminoaspartate => Quinolinate. Quinolinate + 2 H2O + Orthophosphate <=> Iminoaspartate + Glycerone phosphate (R04292, EC 2.5.1.72). Catalysed by quinolinate synthase: 122588537.
Step 3: Quinolinate => Nicotinate D-ribonucleotide. Nicotinate D-ribonucleotide + Diphosphate + CO2 <=> Quinolinate + 5-Phospho-alpha-D-ribose 1-diphosphate (R03348, EC 2.4.2.19). Catalysed by nicotinate-nucleotide pyrophosphorylase (carboxylating): 122611121.
Step 4: Nicotinate D-ribonucleotide <=> Deamino-NAD+. ATP + Nicotinate D-ribonucleotide <=> Diphosphate + Deamino-NAD+ (R03005, EC 2.7.7.1, 2.7.7.18). Catalysed by nicotinamide mononucleotide adenylyltransferase: 122597540, 122598440, 122599267.
Step 5: Deamino-NAD+ => NAD+. ATP + Deamino-NAD+ + L-Glutamine + H2O <=> AMP + Diphosphate + NAD+ + L-Glutamate (R00257, EC 6.3.5.1). Catalysed by NAD+ synthase (glutamine-hydrolysing): 122600438.

[Further reactions]
- Nicotinate D-ribonucleotide <=> Nicotinate. Nicotinate D-ribonucleotide + Diphosphate + ADP + Orthophosphate <=> Nicotinate + 5-Phospho-alpha-D-ribose 1-diphosphate + ATP + H2O + H+ (R01724, EC 6.3.4.21). Catalysed by nicotinate phosphoribosyltransferase: 122578725, 122603278.
- Nicotinate D-ribonucleotide => Nicotinate D-ribonucleoside. Nicotinate D-ribonucleotide + H2O <=> Nicotinate D-ribonucleoside + Orthophosphate (R03346, EC 3.1.3.5, 3.1.3.-). Catalysed by 5'/3'-nucleotidase: 122595828, 122596203, 122598185; pyrimidine and pyridine-specific 5'-nucleotidase: 122582947.
- Nicotinate D-ribonucleoside => Nicotinate. Nicotinate D-ribonucleoside + H2O <=> Nicotinate + D-Ribose (R10046, EC 3.2.2.3). Catalysed by uridine nucleosidase: 122595651, 122603610.
- Deamino-NAD+ => Nicotinate D-ribonucleotide. Deamino-NAD+ + H2O <=> AMP + Nicotinate D-ribonucleotide (R03004, EC 3.6.1.22, 3.6.1.9). Catalysed by ectonucleotide pyrophosphatase/phosphodiesterase family member 1/3: 122599592, 122602284; NAD+ diphosphatase: 122600471; ADP-ribose/NAD+ diphosphatase: 122581137, 122593963, 122609992.
- Nicotinamide => Nicotinate. Nicotinamide + H2O <=> Nicotinate + Ammonia (R01268, EC 3.5.1.19). Catalysed by nicotinamidase: 122599137, 122605142; nicotinamidase: 122590930.
- NAD+ => Nicotinamide D-ribonucleotide. NAD+ + H2O <=> AMP + Nicotinamide D-ribonucleotide (R00103, EC 3.6.1.22, 3.6.1.9). Catalysed by ectonucleotide pyrophosphatase/phosphodiesterase family member 1/3: 122599592, 122602284; NAD+ diphosphatase: 122600471; ADP-ribose/NAD+ diphosphatase: 122581137, 122593963, 122609992.
- Nicotinamide D-ribonucleotide <=> NAD+. ATP + Nicotinamide D-ribonucleotide <=> Diphosphate + NAD+ (R00137, EC 2.7.7.1, 2.7.7.18). Catalysed by nicotinamide mononucleotide adenylyltransferase: 122597540, 122598440, 122599267.
- NAD+ => NADP+. ATP + NAD+ <=> ADP + NADP+ (R00104, EC 2.7.1.23). Catalysed by NAD+ kinase: 122581475, 122586898, 122602222.
- NAD+ => Nicotinamide. NAD+ + Histone N6-acetyl-L-lysine + H2O <=> Nicotinamide + Histone-L-lysine + O-Acetyl-ADP-ribose + H+ (R10633, EC 2.3.1.286). Catalysed by NAD-dependent protein deacetylase/lipoamidase sirtuin 4: 122581636, 122582243; NAD-dependent protein deacetylase sirtuin 6: 122579003, 122600159.
- NAD+ => Nicotinamide. NAD+ + Protein N6-acetyl-L-lysine + H2O <=> Nicotinamide + Protein lysine + O-Acetyl-ADP-ribose + H+ (R10634, EC 2.3.1.286). Catalysed by NAD-dependent protein deacetylase/lipoamidase sirtuin 4: 122581636, 122582243; NAD-dependent protein deacetylase sirtuin 6: 122579003, 122600159.
- Nicotinamide D-ribonucleotide => Nicotinamide-beta-riboside. Nicotinamide D-ribonucleotide + H2O <=> Nicotinamide-beta-riboside + Orthophosphate (R02323, EC 3.1.3.5, 3.1.3.-). Catalysed by 5'/3'-nucleotidase: 122595828, 122596203, 122598185; pyrimidine and pyridine-specific 5'-nucleotidase: 122582947.
- Nicotinamide-beta-riboside => Nicotinamide. Nicotinamide-beta-riboside + H2O <=> Nicotinamide + D-Ribose (R01273, EC 3.2.2.3). Catalysed by uridine nucleosidase: 122595651, 122603610.

The pathway described above: Nicotinate and nicotinamide metabolism - Erigeron canadensis (horseweed)
KEGG pathway ecad00760
Class: Metabolism > Metabolism of cofactors and vitamins

[Modules complete in this genome]
- NAD biosynthesis, aspartate => quinolinate => NAD (M00115)
